Collagen chain trimerization

Organism: Dictyostelium discoideum
Source: Reactome R-DDI-8948216; GO: collagen fibril organization (GO:0030199)

Inferred computationally, by protein orthology, from the curated human pathway; names of forms and residue numbers follow that pathway's proteins.

Part of: Collagen biosynthesis and modifying enzymes

References, PMID: 22001560, 171650, 710450, 1867713

Steps (the source gives no order):

1. Association of procollagen type VI
Equation: Alpha-2(VI) chains + Alpha-3(VI) propeptides + Alpha-1(VI) chains → Collagen type VI
Compartment: endoplasmic reticulum lumen
Where:
  Alpha-2(VI) chains = any of 3x4Hyp-3Hyp-GalHyl-COL6A2(257-1019) (DDB_G0272765), 3x4Hyp-3Hyp-5Hyl-COL6A2 (DDB_G0272765), 3x4Hyp-3Hyp-GlcGalHyl-COL6A2 (DDB_G0272765), 3x4Hyp-3Hyp-COL6A2 (DDB_G0272765), 3x4Hyp-GalHyl-COL6A2 (DDB_G0272765), 3x4Hyp-5Hyl-COL6A2 (DDB_G0272765), 3x4Hyp-GlcGalHyl-COL6A2 (DDB_G0272765), 3x4Hyp-COL6A2 (DDB_G0272765), GalHyl-COL6A2 (DDB_G0272765), 5Hyl-COL6A2 (DDB_G0272765), COL6A2 (DDB_G0272765), GlcGalHyl-COL6A2 (DDB_G0272765)
  3x4Hyp-3Hyp-GalHyl-COL6A2(257-1019) (DDB_G0272765): with 3 x (2S,4R)-4-hydroxyproline, (2S,3S)-3-hydroxyproline, O5-galactosyl-L-hydroxylysine
  3x4Hyp-3Hyp-5Hyl-COL6A2 (DDB_G0272765): with 3 x (2S,4R)-4-hydroxyproline, (2S,3S)-3-hydroxyproline, (2S,5R)-5-hydroxylysine
  3x4Hyp-3Hyp-GlcGalHyl-COL6A2 (DDB_G0272765): with 3 x (2S,4R)-4-hydroxyproline, (2S,3S)-3-hydroxyproline, O5-glucosylgalactosyl-L-hydroxylysine
  3x4Hyp-3Hyp-COL6A2 (DDB_G0272765): with 3 x (2S,4R)-4-hydroxyproline, (2S,3S)-3-hydroxyproline
  3x4Hyp-GalHyl-COL6A2 (DDB_G0272765): with 3 x (2S,4R)-4-hydroxyproline, O5-galactosyl-L-hydroxylysine
  3x4Hyp-5Hyl-COL6A2 (DDB_G0272765): with 3 x (2S,4R)-4-hydroxyproline, (2S,5R)-5-hydroxylysine
  3x4Hyp-GlcGalHyl-COL6A2 (DDB_G0272765): with 3 x (2S,4R)-4-hydroxyproline, O5-glucosylgalactosyl-L-hydroxylysine
  3x4Hyp-COL6A2 (DDB_G0272765): with 3 x (2S,4R)-4-hydroxyproline
  GalHyl-COL6A2 (DDB_G0272765): with O5-galactosyl-L-hydroxylysine
  5Hyl-COL6A2 (DDB_G0272765): with (2S,5R)-5-hydroxylysine
  GlcGalHyl-COL6A2 (DDB_G0272765): with O5-glucosylgalactosyl-L-hydroxylysine
  Alpha-3(VI) propeptides = any of 3x4Hyp-3Hyp-GalHyl-COL6A3(26-3177
) (DDB_G0272765), 3x4Hyp-3Hyp-5Hyl-COL6A3(26-3177) (DDB_G0272765), 3x4Hyp-3Hyp-GlcGalHyl-COL6A3(26-3177) (DDB_G0272765), 3x4Hyp-3Hyp-COL6A3(26-3177) (DDB_G0272765), 3x4Hyp-GalHyl-COL6A3(26-3177) (DDB_G0272765), 3x4Hyp-5Hyl-COL6A3(26-3177) (DDB_G0272765), 3x4Hyp-GlcGalHyl-COL6A3(26-3177) (DDB_G0272765), 3x4Hyp-COL6A3(26-3176) (DDB_G0272765), GalHyl-COL6A3(26-3177) (DDB_G0272765), 5Hyl-COL6A3(26-3177) (DDB_G0272765), COL6A3(26-3177) (DDB_G0272765), GlcGalHyl-COL6A3(26-3177) (DDB_G0272765)
  3x4Hyp-3Hyp-GalHyl-COL6A3(26-3177
) (DDB_G0272765): with 3 x (2S,4R)-4-hydroxyproline, (2S,3S)-3-hydroxyproline, O5-galactosyl-L-hydroxylysine
  3x4Hyp-3Hyp-5Hyl-COL6A3(26-3177) (DDB_G0272765): with 3 x (2S,4R)-4-hydroxyproline, (2S,3S)-3-hydroxyproline, (2S,5R)-5-hydroxylysine
  3x4Hyp-3Hyp-GlcGalHyl-COL6A3(26-3177) (DDB_G0272765): with 3 x (2S,4R)-4-hydroxyproline, (2S,3S)-3-hydroxyproline, O5-glucosylgalactosyl-L-hydroxylysine
  3x4Hyp-3Hyp-COL6A3(26-3177) (DDB_G0272765): with 3 x (2S,4R)-4-hydroxyproline, (2S,3S)-3-hydroxyproline
  3x4Hyp-GalHyl-COL6A3(26-3177) (DDB_G0272765): with 3 x (2S,4R)-4-hydroxyproline, O5-galactosyl-L-hydroxylysine
  3x4Hyp-5Hyl-COL6A3(26-3177) (DDB_G0272765): with 3 x (2S,4R)-4-hydroxyproline, (2S,5R)-5-hydroxylysine
  3x4Hyp-GlcGalHyl-COL6A3(26-3177) (DDB_G0272765): with 3 x (2S,4R)-4-hydroxyproline, O5-glucosylgalactosyl-L-hydroxylysine
  3x4Hyp-COL6A3(26-3176) (DDB_G0272765): with 3 x (2S,4R)-4-hydroxyproline
  GalHyl-COL6A3(26-3177) (DDB_G0272765): with O5-galactosyl-L-hydroxylysine
  5Hyl-COL6A3(26-3177) (DDB_G0272765): with (2S,5R)-5-hydroxylysine
  GlcGalHyl-COL6A3(26-3177) (DDB_G0272765): with O5-glucosylgalactosyl-L-hydroxylysine
  Alpha-1(VI) chains = any of 3x4Hyp-3Hyp-GalHyl-COL6A1 (DDB_G0272765), 3x4Hyp-3Hyp-5Hyl-COL6A1 (DDB_G0272765), 3x4Hyp-3Hyp-GlcGalHyl-COL6A1 (DDB_G0272765), 3x4Hyp-3Hyp-COL6A1 (DDB_G0272765), 3x4Hyp-GalHyl-COL6A1 (DDB_G0272765), 3x4Hyp-5Hyl-COL6A1 (DDB_G0272765), 3x4Hyp-GlcGalHyl-COL6A1 (DDB_G0272765), 3x4Hyp-COL6A1 (DDB_G0272765), GalHyl-COL6A1 (DDB_G0272765), 5Hyl-COL6A1 (DDB_G0272765), COL6A1 (DDB_G0272765), GlcGalHyl-COL6A1 (DDB_G0272765)
  3x4Hyp-3Hyp-GalHyl-COL6A1 (DDB_G0272765): with 3 x (2S,4R)-4-hydroxyproline, (2S,3S)-3-hydroxyproline, O5-galactosyl-L-hydroxylysine
  3x4Hyp-3Hyp-5Hyl-COL6A1 (DDB_G0272765): with 3 x (2S,4R)-4-hydroxyproline, (2S,3S)-3-hydroxyproline, (2S,5R)-5-hydroxylysine
  3x4Hyp-3Hyp-GlcGalHyl-COL6A1 (DDB_G0272765): with 3 x (2S,4R)-4-hydroxyproline, (2S,3S)-3-hydroxyproline, O5-glucosylgalactosyl-L-hydroxylysine
  3x4Hyp-3Hyp-COL6A1 (DDB_G0272765): with 3 x (2S,4R)-4-hydroxyproline, (2S,3S)-3-hydroxyproline
  3x4Hyp-GalHyl-COL6A1 (DDB_G0272765): with 3 x (2S,4R)-4-hydroxyproline, O5-galactosyl-L-hydroxylysine
  3x4Hyp-5Hyl-COL6A1 (DDB_G0272765): with 3 x (2S,4R)-4-hydroxyproline, (2S,5R)-5-hydroxylysine
  3x4Hyp-GlcGalHyl-COL6A1 (DDB_G0272765): with 3 x (2S,4R)-4-hydroxyproline, O5-glucosylgalactosyl-L-hydroxylysine
  3x4Hyp-COL6A1 (DDB_G0272765): with 3 x (2S,4R)-4-hydroxyproline
  GalHyl-COL6A1 (DDB_G0272765): with O5-galactosyl-L-hydroxylysine
  5Hyl-COL6A1 (DDB_G0272765): with (2S,5R)-5-hydroxylysine
  GlcGalHyl-COL6A1 (DDB_G0272765): with O5-glucosylgalactosyl-L-hydroxylysine
  Collagen type VI = complex of Alpha-2(VI) chains, Alpha-3(VI) propeptides, Alpha-1(VI) chains
References, PMID: 22001560, 710449, 171650, 710450, 1867713

2. Association of procollagen type XXI
Equation: 3 Alpha-1(XXI) chains → C-linked procollagen type XXI trimer
Compartment: endoplasmic reticulum lumen
Where:
  Alpha-1(XXI) chains = any of 3x4Hyp-3Hyp-GalHyl-COL21A1 (DDB_G0272765), 3x4Hyp-3Hyp-5Hyl-COL21A1 (DDB_G0272765), 3x4Hyp-3Hyp-GlcGalHyl-COL21A1 (DDB_G0272765), 3x4Hyp-3Hyp-COL21A1 (DDB_G0272765), 3x4Hyp-GalHyl-COL21A1 (DDB_G0272765), 3x4Hyp-5Hyl-COL21A1 (DDB_G0272765), 3x4Hyp-GlcGalHyl-COL21A1 (DDB_G0272765), 5Hyl-COL21A1 (DDB_G0272765), COL21A1 (DDB_G0272765), GlcGalHyl-COL21A1 (DDB_G0272765), 3x4Hyp-COL21A1 (DDB_G0272765)
  3x4Hyp-3Hyp-GalHyl-COL21A1 (DDB_G0272765): with 3 x (2S,4R)-4-hydroxyproline, (2S,3S)-3-hydroxyproline, O5-galactosyl-L-hydroxylysine
  3x4Hyp-3Hyp-5Hyl-COL21A1 (DDB_G0272765): with 3 x (2S,4R)-4-hydroxyproline, (2S,3S)-3-hydroxyproline, (2S,5R)-5-hydroxylysine
  3x4Hyp-3Hyp-GlcGalHyl-COL21A1 (DDB_G0272765): with 3 x (2S,4R)-4-hydroxyproline, (2S,3S)-3-hydroxyproline, O5-glucosylgalactosyl-L-hydroxylysine
  3x4Hyp-3Hyp-COL21A1 (DDB_G0272765): with 3 x (2S,4R)-4-hydroxyproline, (2S,3S)-3-hydroxyproline
  3x4Hyp-GalHyl-COL21A1 (DDB_G0272765): with 3 x (2S,4R)-4-hydroxyproline, O5-galactosyl-L-hydroxylysine
  3x4Hyp-5Hyl-COL21A1 (DDB_G0272765): with 3 x (2S,4R)-4-hydroxyproline, (2S,5R)-5-hydroxylysine
  3x4Hyp-GlcGalHyl-COL21A1 (DDB_G0272765): with 3 x (2S,4R)-4-hydroxyproline, O5-glucosylgalactosyl-L-hydroxylysine
  5Hyl-COL21A1 (DDB_G0272765): with (2S,5R)-5-hydroxylysine
  GlcGalHyl-COL21A1 (DDB_G0272765): with O5-glucosylgalactosyl-L-hydroxylysine
  3x4Hyp-COL21A1 (DDB_G0272765): with 3 x (2S,4R)-4-hydroxyproline
  C-linked procollagen type XXI trimer = complex of 3 Alpha-1(XXI) chains
References, PMID: 22001560, 710449, 171650, 710450, 1867713

3. Association of procollagen type XIV
Equation: 3 Alpha-1(XIV) chains → C-linked procollagen type XIV trimer
Compartment: endoplasmic reticulum lumen
Where:
  Alpha-1(XIV) chains = any of 3x4Hyp-3Hyp-GalHyl-COL14A1 (DDB_G0272765), 3x4Hyp-3Hyp-5Hyl-COL14A1 (DDB_G0272765), 3x4Hyp-3Hyp-GlcGalHyl-COL14A1 (DDB_G0272765), 3x4Hyp-3Hyp-COL14A1 (DDB_G0272765), 3x4Hyp-GalHyl-COL14A1 (DDB_G0272765), 3x4Hyp-5Hyl-COL14A1 (DDB_G0272765), 3x4Hyp-GlcGalHyl-COL14A1 (DDB_G0272765), 3x4Hyp-COL14A1 (DDB_G0272765), GalHyl-COL14A1 (DDB_G0272765), 5Hyl-COL14A1 (DDB_G0272765), COL14A1 (DDB_G0272765), GlcGalHyl-COL14A1 (DDB_G0272765)
  3x4Hyp-3Hyp-GalHyl-COL14A1 (DDB_G0272765): with 3 x (2S,4R)-4-hydroxyproline, (2S,3S)-3-hydroxyproline, O5-galactosyl-L-hydroxylysine
  3x4Hyp-3Hyp-5Hyl-COL14A1 (DDB_G0272765): with 3 x (2S,4R)-4-hydroxyproline, (2S,3S)-3-hydroxyproline, (2S,5R)-5-hydroxylysine
  3x4Hyp-3Hyp-GlcGalHyl-COL14A1 (DDB_G0272765): with 3 x (2S,4R)-4-hydroxyproline, (2S,3S)-3-hydroxyproline, O5-glucosylgalactosyl-L-hydroxylysine
  3x4Hyp-3Hyp-COL14A1 (DDB_G0272765): with 3 x (2S,4R)-4-hydroxyproline, (2S,3S)-3-hydroxyproline
  3x4Hyp-GalHyl-COL14A1 (DDB_G0272765): with 3 x (2S,4R)-4-hydroxyproline, O5-galactosyl-L-hydroxylysine
  3x4Hyp-5Hyl-COL14A1 (DDB_G0272765): with 3 x (2S,4R)-4-hydroxyproline, (2S,5R)-5-hydroxylysine
  3x4Hyp-GlcGalHyl-COL14A1 (DDB_G0272765): with 3 x (2S,4R)-4-hydroxyproline, O5-glucosylgalactosyl-L-hydroxylysine
  3x4Hyp-COL14A1 (DDB_G0272765): with 3 x (2S,4R)-4-hydroxyproline
  GalHyl-COL14A1 (DDB_G0272765): with O5-galactosyl-L-hydroxylysine
  5Hyl-COL14A1 (DDB_G0272765): with (2S,5R)-5-hydroxylysine
  GlcGalHyl-COL14A1 (DDB_G0272765): with O5-glucosylgalactosyl-L-hydroxylysine
  C-linked procollagen type XIV trimer = complex of 3 Alpha-1(XIV) chains
References, PMID: 22001560, 710449, 171650, 710450, 1867713

4. Association of procollagen type XII
Equation: 3 Alpha-1(XII) chains → C-linked procollagen type XII trimer
Compartment: endoplasmic reticulum lumen
Where:
  Alpha-1(XII) chains = any of 3x4Hyp-3Hyp-GalHyl-COL12A1 (DDB_G0272765), 3x4Hyp-3Hyp-5Hyl-COL12A1 (DDB_G0272765), 3x4Hyp-3Hyp-GlcGalHyl-COL12A1 (DDB_G0272765), 3x4Hyp-3Hyp-COL12A1 (DDB_G0272765), 3x4Hyp-GalHyl-COL12A1 (DDB_G0272765), 3x4Hyp-5Hyl-COL12A1 (DDB_G0272765), 3x4Hyp-GlcGalHyl-COL12A1 (DDB_G0272765), 3x4Hyp-COL12A1 (DDB_G0272765), GalHyl-COL12A1 (DDB_G0272765), 5Hyl-COL12A1 (DDB_G0272765), COL12A1 (DDB_G0272765), GlcGalHyl-COL12A1 (DDB_G0272765)
  3x4Hyp-3Hyp-GalHyl-COL12A1 (DDB_G0272765): with 3 x (2S,4R)-4-hydroxyproline, (2S,3S)-3-hydroxyproline, O5-galactosyl-L-hydroxylysine
  3x4Hyp-3Hyp-5Hyl-COL12A1 (DDB_G0272765): with 3 x (2S,4R)-4-hydroxyproline, (2S,3S)-3-hydroxyproline, (2S,5R)-5-hydroxylysine
  3x4Hyp-3Hyp-GlcGalHyl-COL12A1 (DDB_G0272765): with 3 x (2S,4R)-4-hydroxyproline, (2S,3S)-3-hydroxyproline, O5-glucosylgalactosyl-L-hydroxylysine
  3x4Hyp-3Hyp-COL12A1 (DDB_G0272765): with 3 x (2S,4R)-4-hydroxyproline, (2S,3S)-3-hydroxyproline
  3x4Hyp-GalHyl-COL12A1 (DDB_G0272765): with 3 x (2S,4R)-4-hydroxyproline, O5-galactosyl-L-hydroxylysine
  3x4Hyp-5Hyl-COL12A1 (DDB_G0272765): with 3 x (2S,4R)-4-hydroxyproline, (2S,5R)-5-hydroxylysine
  3x4Hyp-GlcGalHyl-COL12A1 (DDB_G0272765): with 3 x (2S,4R)-4-hydroxyproline, O5-glucosylgalactosyl-L-hydroxylysine
  3x4Hyp-COL12A1 (DDB_G0272765): with 3 x (2S,4R)-4-hydroxyproline
  GalHyl-COL12A1 (DDB_G0272765): with O5-galactosyl-L-hydroxylysine
  5Hyl-COL12A1 (DDB_G0272765): with (2S,5R)-5-hydroxylysine
  GlcGalHyl-COL12A1 (DDB_G0272765): with O5-glucosylgalactosyl-L-hydroxylysine
  C-linked procollagen type XII trimer = complex of 3 Alpha-1(XII) chains
References, PMID: 22001560, 710449, 171650, 710450, 1867713

5. Association of procollagen type XX
Equation: 3 Alpha-1(XX) chains → C-linked procollagen type XX trimer
Compartment: endoplasmic reticulum lumen
Where:
  Alpha-1(XX) chains = any of 3x4Hyp-3Hyp-GalHyl-COL20A1 (DDB_G0272765), 3x4Hyp-3Hyp-5Hyl-COL20A1 (DDB_G0272765), 3x4Hyp-3Hyp-GlcGalHyl-COL20A1 (DDB_G0272765), 3x4Hyp-3Hyp-COL20A1 (DDB_G0272765), 3x4Hyp-GalHyl-COL20A1 (DDB_G0272765), 3x4Hyp-5Hyl-COL20A1 (DDB_G0272765), 3x4Hyp-GlcGalHyl-COL20A1 (DDB_G0272765), 3x4Hyp-COL20A1 (DDB_G0272765), GalHyl-COL20A1 (DDB_G0272765), 5Hyl-COL20A1 (DDB_G0272765), COL20A1 (DDB_G0272765), GlcGalHyl-COL20A1 (DDB_G0272765)
  3x4Hyp-3Hyp-GalHyl-COL20A1 (DDB_G0272765): with 3 x (2S,4R)-4-hydroxyproline, (2S,3S)-3-hydroxyproline, O5-galactosyl-L-hydroxylysine
  3x4Hyp-3Hyp-5Hyl-COL20A1 (DDB_G0272765): with 3 x (2S,4R)-4-hydroxyproline, (2S,3S)-3-hydroxyproline, (2S,5R)-5-hydroxylysine
  3x4Hyp-3Hyp-GlcGalHyl-COL20A1 (DDB_G0272765): with 3 x (2S,4R)-4-hydroxyproline, (2S,3S)-3-hydroxyproline, O5-glucosylgalactosyl-L-hydroxylysine
  3x4Hyp-3Hyp-COL20A1 (DDB_G0272765): with 3 x (2S,4R)-4-hydroxyproline, (2S,3S)-3-hydroxyproline
  3x4Hyp-GalHyl-COL20A1 (DDB_G0272765): with 3 x (2S,4R)-4-hydroxyproline, O5-galactosyl-L-hydroxylysine
  3x4Hyp-5Hyl-COL20A1 (DDB_G0272765): with 3 x (2S,4R)-4-hydroxyproline, (2S,5R)-5-hydroxylysine
  3x4Hyp-GlcGalHyl-COL20A1 (DDB_G0272765): with 3 x (2S,4R)-4-hydroxyproline, O5-glucosylgalactosyl-L-hydroxylysine
  3x4Hyp-COL20A1 (DDB_G0272765): with 3 x (2S,4R)-4-hydroxyproline
  GalHyl-COL20A1 (DDB_G0272765): with O5-galactosyl-L-hydroxylysine
  5Hyl-COL20A1 (DDB_G0272765): with (2S,5R)-5-hydroxylysine
  GlcGalHyl-COL20A1 (DDB_G0272765): with O5-glucosylgalactosyl-L-hydroxylysine
  C-linked procollagen type XX trimer = complex of 3 Alpha-1(XX) chains
References, PMID: 22001560, 710449, 171650, 710450, 1867713

6. Association of procollagen type XXII
Equation: 3 3x4Hyp-3Hyp-GalHyl-COL12A1 (DDB_G0272765) → C-linked procollagen type XXII trimer
Compartment: endoplasmic reticulum lumen
Where:
  C-linked procollagen type XXII trimer = complex of 3 3x4Hyp-3Hyp-GalHyl-COL12A1 (DDB_G0272765)
References, PMID: 22001560, 710449, 171650, 710450, 1867713

Genes (1): DDB_G0272765